7-cyano-7-deazaguanine biosynthesis in Symmachiella macrocystis

Class: Purine metabolism. Proteins placed by automatic annotation (unreviewed entries).

Member: 6-carboxytetrahydropterin synthase (EC 4.1.2.50). Genes: queD (CA54_16070, A0A5C6BLY5), CA54_24940 (A0A5C6BRZ6)
  7,8-dihydroneopterin 3'-triphosphate + H2O = 6-carboxy-5,6,7,8-tetrahydropterin + triphosphate + acetaldehyde + 2 H(+) [RHEA:27966]
Member: 7-carboxy-7-deazaguanine synthase (EC 4.3.99.3). Genes: queE (CA54_25180, A0A5C6BNF0)
  6-carboxy-5,6,7,8-tetrahydropterin + H(+) = 7-carboxy-7-carbaguanine + NH4(+) [RHEA:27974]
Member: 7-cyano-7-deazaguanine synthase (EC 6.3.4.20). Genes: queC_2 (CA54_25170, A0A5C6BPR2)
  7-carboxy-7-carbaguanine + NH4(+) + 2 ATP = 7-cyano-7-carbaguanine + 2 AMP + 2 diphosphate + 2 H(+) [RHEA:27982]
